A KEGG organism pathway
Organism: Brucella ovis (Prokaryotes > Bacteria > Alphaproteobacteria > Brucella)
Projected from a reference pathway through KEGG orthologs, so not all of it need apply to this organism.

## Genes
  mfd (BOV_A0544): transcription-repair coupling factor [K03723; EC 5.6.2.4]
  uvrA (BOV_1063): excinuclease ABC, A subunit [K03701]
  BOV_1462: excinuclease ABC subunit B [K03702]
  uvrC (BOV_0690): excinuclease ABC, C subunit [K03703]
  BOV_1369: DNA helicase II [K03657; EC 5.6.2.4]
  polA (BOV_0119): DNA polymerase I [K02335; EC 2.7.7.7]
  ligA (BOV_1376): DNA ligase, NAD-dependent [K01972; EC 6.5.1.2]

This pathway is Nucleotide excision repair - Brucella ovis.
KEGG pathway bov03420
Class: Genetic Information Processing > Replication and repair
